EMBL GEMs Salimicrobium flavidum DSM 23127: Folate Metabolism
Organism: Salimicrobium flavidum DSM 23127
8 reactions and 9 genes.
The model file names no subsystems; reactions are grouped by the subsystem or pathway that their identifiers have in BiGG, VMH, KEGG or MetaCyc, so a group may be only a fragment of its pathway.

- 7,8-Dihydrofolate + Nicotinamide adenine dinucleotide phosphate <=> Nicotinamide adenine dinucleotide phosphate - reduced + Folate in the cytosol. Dihydrofolate reductase, encoded by WP_076556544.1.
- Glycolaldehyde + H2O + Nicotinamide adenine dinucleotide => Glycolate + 2 H+ + Nicotinamide adenine dinucleotide - reduced in the cytosol. Glycolaldehyde dehydrogenase (EC 1.2.1.21), encoded by WP_076556454.1 or WP_076559210.1 or WP_076559961.1.
- ATP + 2 Amino 4 hydroxy 6 hydroxymethyl 7 8 dihydropteridine => AMP + H+ + 2 Amino 4 hydroxy 6 hydroxymethyl 7 8 dihydropteridine diphosphate in the cytosol. 2-amino-4-hydroxy-6-hydroxymethyldihydropteridine diphosphokinase, encoded by WP_076560503.1.
- 4-Aminobenzoate + 2 Amino 4 hydroxy 6 hydroxymethyl 7 8 dihydropteridine diphosphate => Dihydropteroate + Diphosphate in the cytosol. Dihydropteroate synthase (EC 2.5.1.15), encoded by WP_076560507.1.
- 5,10-Methylenetetrahydrofolate + Nicotinamide adenine dinucleotide phosphate <=> 5,10-Methenyltetrahydrofolate + Nicotinamide adenine dinucleotide phosphate - reduced in the cytosol. Methylenetetrahydrofolate dehydrogenase (NADP) (EC 1.5.1.5), encoded by WP_076556426.1.
- H2O + 5,10-Methenyltetrahydrofolate <=> 10-Formyltetrahydrofolate + H+ in the cytosol. Methenyltetrahydrofolate cyclohydrolase (EC 3.5.4.9), encoded by WP_076556426.1.
- 10-Formyltetrahydrofolate + H2O => Formate + H+ + 5,6,7,8-Tetrahydrofolate in the cytosol. Formyltetrahydrofolate deformylase (EC 3.5.1.10), encoded by WP_076560187.1.
- 2 H+ + 5,10-Methylenetetrahydrofolate + Nicotinamide adenine dinucleotide phosphate - reduced => 5-Methyltetrahydrofolate + Nicotinamide adenine dinucleotide phosphate in the cytosol. 5 10 methylenetetrahydrofolatereductase  NADPH (EC 1.5.1.20), encoded by WP_076558726.1.